GDP-L-fucose biosynthesis via de novo pathway in Zoogloea oleivorans

Class: Nucleotide-sugar biosynthesis. Proteins placed by automatic annotation (unreviewed entries).

Sub-pathway: GDP-L-fucose from GDP-alpha-D-mannose
Step 2 of 2: GDP-L-fucose synthase (EC 1.1.1.271). Genes: fcl (ETQ85_23610, A0A6C2CCX3)
  GDP-beta-L-fucose + NADP(+) = GDP-4-dehydro-alpha-D-rhamnose + NADPH + H(+) [RHEA:18885]
